Organism: Beta vulgaris
Source: MapMan bin assignment (PLAZA 5.0)

Genes assigned to this bin (5):
EL10Ac8g18864, EL10Ac6g14735, EL10Ac8g18528, EL10Ac2g02575, EL10Ac8g18582

MapMan bin: Phytohormone action > signalling peptides > NCRP (non-cysteine-rich-peptide) category > PNP-peptide activity > PNP precursor polypeptide
Identifier: 11.10.1.12.1
Parent bin: Phytohormone action > signalling peptides > NCRP (non-cysteine-rich-peptide) category > PNP-peptide activity
